gluconeogenesis I in Pylaiella littoralis
Subsystem of 16bestgem Pylaiella littoralis, a genome-scale metabolic model of Pylaiella littoralis. It holds 12 reactions and 71 genes.

- (S)-malate + NAD+ → NADH + pyruvate + CO2 in the cytosol. (S)-Malate:NADP+ oxidoreductase(oxaloacetate-decarboxylating), encoded by (P_littoralis_Contig149_1_3) or (P_littoralis_Contig203_76_2) or (P_littoralis_Contig642_16_1) or (P_littoralis_Contig187_1_1).
- 2-phospho-D-glycerate ⇌ phosphoenolpyruvate + H2O in the cytosol. 2-Phospho-D-glycerate hydro-lyase, encoded by (P_littoralis_Contig81_51_2) or (P_littoralis_Contig34_37_2) or (P_littoralis_Contig8_173_1) or (P_littoralis_Contig5_199_3).
- oxaloacetate + ATP ⇌ CO2 + phosphoenolpyruvate + ADP in the cytosol. ATP:oxaloacetate carboxy-lyase (transphosphorylating), encoded by P_littoralis_Contig468_29_1.
- 2-phospho-D-glycerate ⇌ 3-phospho-D-glycerate in the cytosol. 2-Phospho-D-glycerate 2,3-phosphomutase, encoded by (P_littoralis_Contig370_25_1 and P_littoralis_Contig370_22_2) or (P_littoralis_Contig520_6_2) or (P_littoralis_Contig680_42_1 and P_littoralis_Contig79_120_1) or (P_littoralis_Contig637_18_2) or (P_littoralis_Contig276_69_1) or (P_littoralis_Contig680_42_1) or (P_littoralis_Contig144_104_1) or (P_littoralis_Contig6_239_2) or (P_littoralis_Contig483_41_6) or (P_littoralis_Contig224_76_1) or (P_littoralis_Contig125_62_1).
- 3-phospho-D-glycerate + ATP ⇌ 3-phospho-D-glyceroyl phosphate + ADP in the cytosol. ATP:3-phospho-D-glycerate 1-phosphotransferase, encoded by (P_littoralis_Contig434_20_2) or (P_littoralis_Contig85_1_1) or (P_littoralis_Contig18_71_1) or (P_littoralis_Contig121_15_1) or (P_littoralis_Contig74_129_3) or (P_littoralis_Contig940_3_1) or (P_littoralis_Contig694_3_1) or (P_littoralis_Contig694_3_1 and P_littoralis_Contig434_20_2) or (P_littoralis_Contig18_71_1 and P_littoralis_Contig377_19_1) or (P_littoralis_Contig694_1_1).
- D-glyceraldehyde 3-phosphate + phosphate + NAD+ ⇌ H+ + 3-phospho-D-glyceroyl phosphate + NADH in the cytosol. D-Glyceraldehyde-3-phosphate:NAD+ oxidoreductase(phosphorylating), encoded by (P_littoralis_Contig188_53_2) or (P_littoralis_Contig63_2_1) or (P_littoralis_Contig343_44_1) or (P_littoralis_Contig56_150_1) or (P_littoralis_Contig54_141_1) or (P_littoralis_Contig412_25_2) or (P_littoralis_Contig404_29_1) or (P_littoralis_Contig720_25_1) or (P_littoralis_Contig343_44_1 and P_littoralis_Contig54_141_1).
- β-D-fructofuranose 1,6-bisphosphate ⇌ D-glyceraldehyde 3-phosphate + glycerone phosphate in the cytosol. 1,6-Diphosphofructose aldolase, encoded by (P_littoralis_Contig301_7_1) or (P_littoralis_Contig1_283_1) or (P_littoralis_Contig44_64_5 and P_littoralis_Contig44_64_4) or (P_littoralis_Contig391_10_3 and P_littoralis_Contig391_48_1) or (P_littoralis_Contig449_11_2) or (P_littoralis_Contig52_3_1) or (P_littoralis_Contig85_112_2) or (P_littoralis_Contig87_170_2) or (P_littoralis_Contig100_25_3) or (P_littoralis_Contig44_64_4) or (P_littoralis_Contig391_48_1) or (P_littoralis_Contig44_64_5) or (P_littoralis_Contig227_77_1) or (P_littoralis_Contig391_10_3) or (P_littoralis_Contig85_112_2 and P_littoralis_Contig449_11_2) or (P_littoralis_Contig365_4_1).
- D-glyceraldehyde 3-phosphate ⇌ glycerone phosphate in the cytosol. D-Glyceraldehyde-3-phosphate ketol-isomerase, encoded by (P_littoralis_Contig16_104_3) or (P_littoralis_Contig404_29_1) or (P_littoralis_Contig54_141_1) or (P_littoralis_Contig720_25_1) or (P_littoralis_Contig18_71_1).
- β-D-fructofuranose 1,6-bisphosphate + H2O → β-D-fructofuranose 6-phosphate + phosphate in the cytosol. D-fructose 1,6-diphosphatase, encoded by (P_littoralis_Contig753_9_2) or (P_littoralis_Contig53_52_3) or (P_littoralis_Contig273_75_1) or (P_littoralis_Contig67_67_2) or (P_littoralis_Contig142_69_2) or (P_littoralis_Contig81_162_1) or (P_littoralis_Contig13_187_1) or (P_littoralis_Contig53_52_3 and P_littoralis_Contig142_69_2).
- α-D-glucose 6-phosphate ⇌ β-D-fructofuranose 6-phosphate in the cytosol. beta-D-Glucose 6-phosphate ketol-isomerase, encoded by (P_littoralis_Contig174_29_6) or (P_littoralis_Contig515_18_7) or (P_littoralis_Contig512_3_1) or (P_littoralis_Contig512_3_1 and P_littoralis_Contig515_18_7) or (P_littoralis_Contig605_1_3 and P_littoralis_Contig31_4_1).
- (S)-malate + NAD+ ⇌ oxaloacetate + NADH + H+ in the cytosol. (S)-malate:NAD+ oxidoreductase, encoded by (P_littoralis_Contig23_117_3) or (P_littoralis_Contig548_13_1) or (P_littoralis_Contig36_151_1) or (P_littoralis_Contig65_30_2) or (P_littoralis_Contig543_39_1) or (P_littoralis_Contig36_151_1 and P_littoralis_Contig543_39_1) or (P_littoralis_Contig462_43_5).
- (S)-malate + NADP+ → pyruvate + CO2 + NADPH in the cytosol. (S)-Malate:NADP+ oxidoreductase(oxaloacetate-decarboxylating), encoded by (P_littoralis_Contig149_1_3) or (P_littoralis_Contig203_76_2) or (P_littoralis_Contig187_1_1) or (P_littoralis_Contig464_39_1) or (P_littoralis_Contig642_16_1).